Pathway: Pinene, camphor and geraniol degradation - Mycobacterium malmoense
KEGG pathway mmam00907
Organism: Mycobacterium malmoense (Prokaryotes > Bacteria > Actinomycetota > Mycobacterium)
Derived from the reference map by orthology, which does not show that the pathway is active here.
Class: Metabolism > Metabolism of terpenoids and polyketides

## Reactions
  3-Hydroxy-3-(4-methylpent-3-en-1-yl)glutaryl-CoA => 7-Methyl-3-oxo-6-octenoyl-CoA. 3-Hydroxy-3-(4-methylpent-3-en-1-yl)glutaryl-CoA <=> 7-Methyl-3-oxo-6-octenoyl-CoA + Acetate (R08090, EC 4.1.3.4). Catalysed by hydroxymethylglutaryl-CoA lyase: K3U93_06905.
  7-Methyl-3-oxo-6-octenoyl-CoA => 5-Methylhex-4-enoyl-CoA. 7-Methyl-3-oxo-6-octenoyl-CoA + CoA <=> 5-Methylhex-4-enoyl-CoA + Acetyl-CoA (R08091, EC 2.3.1.16). Catalysed by acetyl-CoA acyltransferase: K3U93_18715, K3U93_03500, K3U93_05955, K3U93_08500, K3U93_15170, K3U93_21250.
  (2E)-5-Methylhexa-2,4-dienoyl-CoA => 3-Hydroxy-5-methylhex-4-enoyl-CoA. (2E)-5-Methylhexa-2,4-dienoyl-CoA + H2O <=> 3-Hydroxy-5-methylhex-4-enoyl-CoA (R08093, EC 4.2.1.17). Catalysed by enoyl-CoA hydratase: K3U93_19170, K3U93_16585, K3U93_10370, K3U93_07380, K3U93_16450; 3-hydroxyacyl-CoA dehydrogenase / enoyl-CoA hydratase / 3-hydroxybutyryl-CoA epimerase: K3U93_03830.
  3-Hydroxy-5-methylhex-4-enoyl-CoA => 5-Methyl-3-oxo-4-hexenoyl-CoA. 3-Hydroxy-5-methylhex-4-enoyl-CoA + NAD+ <=> 5-Methyl-3-oxo-4-hexenoyl-CoA + NADH + H+ (R08094, EC 1.1.1.35). Catalysed by 3-hydroxyacyl-CoA dehydrogenase / enoyl-CoA hydratase / 3-hydroxybutyryl-CoA epimerase: K3U93_03830.
  5-Methyl-3-oxo-4-hexenoyl-CoA => 3-Methylcrotonyl-CoA. 5-Methyl-3-oxo-4-hexenoyl-CoA + CoA <=> 3-Methylcrotonyl-CoA + Acetyl-CoA (R08095, EC 2.3.1.16). Catalysed by acetyl-CoA acyltransferase: K3U93_18715, K3U93_03500, K3U93_05955, K3U93_08500, K3U93_15170, K3U93_21250.
  cis-2-Methyl-5-isopropylhexa-2,5-dienoyl-CoA => 3-Hydroxy-2,6-dimethyl-5-methylene-heptanoyl-CoA. cis-2-Methyl-5-isopropylhexa-2,5-dienoyl-CoA + H2O <=> 3-Hydroxy-2,6-dimethyl-5-methylene-heptanoyl-CoA (R06411, EC 4.2.1.17). Catalysed by enoyl-CoA hydratase: K3U93_19170, K3U93_16585, K3U93_10370, K3U93_07380, K3U93_16450; 3-hydroxyacyl-CoA dehydrogenase / enoyl-CoA hydratase / 3-hydroxybutyryl-CoA epimerase: K3U93_03830.
  trans-2-Methyl-5-isopropylhexa-2,5-dienoyl-CoA => 3-Hydroxy-2,6-dimethyl-5-methylene-heptanoyl-CoA. trans-2-Methyl-5-isopropylhexa-2,5-dienoyl-CoA + H2O <=> 3-Hydroxy-2,6-dimethyl-5-methylene-heptanoyl-CoA (R06412, EC 4.2.1.17). Catalysed by enoyl-CoA hydratase: K3U93_19170, K3U93_16585, K3U93_10370, K3U93_07380, K3U93_16450; 3-hydroxyacyl-CoA dehydrogenase / enoyl-CoA hydratase / 3-hydroxybutyryl-CoA epimerase: K3U93_03830.
  Links (R)-(+)-Citronellal and Citronellate. (R)-(+)-Citronellal + NAD+ + H2O <=> Citronellate + NADH + H+ (R08087, EC 1.2.1.-). Catalysed by citronellol/citronellal dehydrogenase: K3U93_06005.
  Links (S)-(-)-Citronellal and Citronellate. (S)-(-)-Citronellal + NAD+ + H2O <=> Citronellate + NADH + H+ (R08096, EC 1.2.1.-). Catalysed by citronellol/citronellal dehydrogenase: K3U93_06005.
  Links beta-Citronellol and (R)-(+)-Citronellal. beta-Citronellol + NAD+ <=> (R)-(+)-Citronellal + NADH + H+ (R10125, EC 1.1.1.-). Catalysed by citronellol/citronellal dehydrogenase: K3U93_06005.
  Links (-)-Citronellol and (S)-(-)-Citronellal. (-)-Citronellol + NAD+ <=> (S)-(-)-Citronellal + NADH + H+ (R10126, EC 1.1.1.-). Catalysed by citronellol/citronellal dehydrogenase: K3U93_06005.
